A KEGG organism pathway
Organism: Halobaculum sp. CBA1158 (Prokaryotes > Archaea > Methanobacteriota > Halobaculum)
Genes are placed on KEGG's reference pathway by orthology. The organism may not use every step.

[Reactions]
  4-Aminobutanoate <=> Succinate semialdehyde. 4-Aminobutanoate + 2-Oxoglutarate <=> Succinate semialdehyde + L-Glutamate (R01648, EC 2.6.1.19). Catalysed by 4-aminobutyrate aminotransferase: Hbl1158_13290, Hbl1158_16080.
  L-Glutamate <=> Ammonia + 2-Oxoglutarate. L-Glutamate + NAD+ + H2O <=> 2-Oxoglutarate + Ammonia + NADH + H+ (R00243, EC 1.4.1.3). Catalysed by glutamate dehydrogenase (NAD(P)+): Hbl1158_11765, Hbl1158_11770.
  L-Glutamate <=> Ammonia + 2-Oxoglutarate. L-Glutamate + NADP+ + H2O <=> 2-Oxoglutarate + Ammonia + NADPH + H+ (R00248, EC 1.4.1.3). Catalysed by glutamate dehydrogenase (NAD(P)+): Hbl1158_11765, Hbl1158_11770.
  L-Glutamate => L-Glutamine. ATP + L-Glutamate + Ammonia <=> ADP + Orthophosphate + L-Glutamine (R00253, EC 6.3.1.2). Catalysed by glutamine synthetase: glnA (Hbl1158_01995).
  L-Glutamine => Ammonia + L-Glutamate. L-Glutamine + H2O <=> L-Glutamate + Ammonia (R00256, EC 3.5.1.2, 6.3.5.5). Catalysed by carbamoyl-phosphate synthase large subunit: carB (Hbl1158_05875); carbamoyl-phosphate synthase small subunit: carA (Hbl1158_13410); phosphoribosylformylglycinamidine synthase subunit PurQ / glutaminase: purQ (Hbl1158_13520).
  L-Glutamine => Carbamoyl phosphate. 2 ATP + L-Glutamine + HCO3- + H2O <=> 2 ADP + Orthophosphate + L-Glutamate + Carbamoyl phosphate (R00575, EC 6.3.5.5). Catalysed by carbamoyl-phosphate synthase large subunit: carB; carbamoyl-phosphate synthase small subunit: carA.
  L-Glutamine => D-Glucosamine 6-phosphate. L-Glutamine + D-Fructose 6-phosphate <=> L-Glutamate + D-Glucosamine 6-phosphate (R00768, EC 2.6.1.16). Catalysed by glutamine---fructose-6-phosphate transaminase (isomerizing): glmS (Hbl1158_15555).
  L-Glutamine => 5-Phosphoribosylamine. 5-Phosphoribosylamine + Diphosphate + L-Glutamate <=> L-Glutamine + 5-Phospho-alpha-D-ribose 1-diphosphate + H2O (R01072, EC 2.4.2.14). Catalysed by amidophosphoribosyltransferase: purF (Hbl1158_08865).
  Pyruvate => L-Alanine. L-Alanine + NAD+ + H2O <=> Pyruvate + Ammonia + NADH + H+ (R00396, EC 1.4.1.1). Catalysed by alanine dehydrogenase: Hbl1158_00820, Hbl1158_04645.
  L-Alanine => Pyruvate. L-Alanine + Glyoxylate <=> Pyruvate + Glycine (R00369, EC 2.6.1.44). Catalysed by alanine-glyoxylate transaminase / serine-glyoxylate transaminase / serine-pyruvate transaminase: Hbl1158_09860.
  L-Aspartate <=> Oxaloacetate. L-Aspartate + 2-Oxoglutarate <=> Oxaloacetate + L-Glutamate (R00355, EC 2.6.1.1). Catalysed by aspartate aminotransferase: Hbl1158_03235, Hbl1158_10405, Hbl1158_12485.
  L-Asparagine => L-Aspartate. L-Asparagine + H2O <=> L-Aspartate + Ammonia (R00485, EC 3.5.1.1). Catalysed by L-asparaginase / beta-aspartyl-peptidase: Hbl1158_05775.
  L-Aspartate <=> L-Asparagine. ATP + L-Aspartate + L-Glutamine + H2O <=> AMP + Diphosphate + L-Asparagine + L-Glutamate (R00578, EC 6.3.5.4). Catalysed by asparagine synthase (glutamine-hydrolysing): Hbl1158_07920, Hbl1158_15120.
  L-Aspartate => N6-(1,2-Dicarboxyethyl)-AMP. GTP + IMP + L-Aspartate <=> GDP + Orthophosphate + N6-(1,2-Dicarboxyethyl)-AMP (R01135, EC 6.3.4.4). Catalysed by adenylosuccinate synthase: Hbl1158_12270.
  N6-(1,2-Dicarboxyethyl)-AMP => Fumarate. N6-(1,2-Dicarboxyethyl)-AMP <=> Fumarate + AMP (R01083, EC 4.3.2.2). Catalysed by adenylosuccinate lyase: purB (Hbl1158_07620).
  L-Aspartate => N-Carbamoyl-L-aspartate. Carbamoyl phosphate + L-Aspartate <=> Orthophosphate + N-Carbamoyl-L-aspartate (R01397, EC 2.1.3.2). Catalysed by aspartate carbamoyltransferase regulatory subunit: pyrI (Hbl1158_11650).
  L-Aspartate => N-(L-Arginino)succinate. ATP + L-Citrulline + L-Aspartate <=> AMP + Diphosphate + N-(L-Arginino)succinate (R01954, EC 6.3.4.5). Catalysed by argininosuccinate synthase: Hbl1158_01710.
  N-(L-Arginino)succinate => Fumarate. N-(L-Arginino)succinate <=> Fumarate + L-Arginine (R01086, EC 4.3.2.1). Catalysed by argininosuccinate lyase: argH (Hbl1158_01715).

Name of this pathway: Alanine, aspartate and glutamate metabolism - Halobaculum sp. CBA1158
KEGG pathway hacb00250
Class: Metabolism > Amino acid metabolism
